Receptor: IL27RA
Organism: Canis lupus familiaris

Ligands in cell-cell communication lists:
- EBI3: listed by ConnectomeDB2025; inferred from the human pair; PMID 12121660
- IL27: listed by ConnectomeDB2025; inferred from the human pair; PMID 12121660